Isopentenyl diphosphate biosynthesis via DXP pathway in Litorivita pollutaquae

Class: Isoprenoid biosynthesis. Proteins placed by automatic annotation (unreviewed entries).

Sub-pathway: isopentenyl diphosphate from 1-deoxy-D-xylulose 5-phosphate
Step 3 of 6: 4-(cytidine 5'-diphospho)-2-C-methyl-D-erythritol kinase (EC 2.7.1.148). Genes: ispE (DI396_06840, A0A2V4MUA2)
  4-CDP-2-C-methyl-D-erythritol + ATP = 4-CDP-2-C-methyl-D-erythritol 2-phosphate + ADP + H(+) [RHEA:18437]
Step 4 of 6: 2-C-methyl-D-erythritol 2,4-cyclodiphosphate synthase (EC 4.6.1.12); 2-C-methyl-D-erythritol 4-phosphate cytidylyltransferase (EC 2.7.7.60). Genes: ispDF (DI396_04960, A0A2V4MPI4)
  4-CDP-2-C-methyl-D-erythritol 2-phosphate = 2-C-methyl-D-erythritol 2,4-cyclic diphosphate + CMP [RHEA:23864]
  2-C-methyl-D-erythritol 4-phosphate + CTP + H(+) = 4-CDP-2-C-methyl-D-erythritol + diphosphate [RHEA:13429]
Step 5 of 6: (E)-4-hydroxy-3-methylbut-2-enyl-diphosphate synthase (flavodoxin) (EC 1.17.7.3). Genes: ispG (DI396_05710, A0A2V4MSF8)
  (2E)-4-hydroxy-3-methylbut-2-enyl diphosphate + oxidized [flavodoxin] + H2O + 2 H(+) = 2-C-methyl-D-erythritol 2,4-cyclic diphosphate + reduced [flavodoxin] [RHEA:43604]
Step 6 of 6: 4-hydroxy-3-methylbut-2-enyl diphosphate reductase (EC 1.17.7.4). Genes: ispH (DI396_02860, A0A2V4MR57)
  isopentenyl diphosphate + 2 oxidized [2Fe-2S]-[ferredoxin] + H2O = (2E)-4-hydroxy-3-methylbut-2-enyl diphosphate + 2 reduced [2Fe-2S]-[ferredoxin] + 2 H(+) [RHEA:24488]
  dimethylallyl diphosphate + 2 oxidized [2Fe-2S]-[ferredoxin] + H2O = (2E)-4-hydroxy-3-methylbut-2-enyl diphosphate + 2 reduced [2Fe-2S]-[ferredoxin] + 2 H(+) [RHEA:24825]
